Organism: Anopheles farauti. Proteins placed by automatic annotation (unreviewed entries).

Member: 2-methoxy-6-polyprenyl-1,4-benzoquinol methylase (EC 2.1.1.201). Genes: coq5 (A0A182QJT1)
  a 2-methoxy-6-(all-trans-polyprenyl)benzene-1,4-diol + S-adenosyl-L-methionine = a 5-methoxy-2-methyl-3-(all-trans-polyprenyl)benzene-1,4-diol + S-adenosyl-L-homocysteine + H(+) [RHEA:28286]
Member: 3-demethylubiquinol 3-O-methyltransferase (EC 2.1.1.64); polyprenyldihydroxybenzoate methyltransferase (EC 2.1.1.114). Genes: coq3 (A0A182QHE1)
  a 3-demethylubiquinol + S-adenosyl-L-methionine = a ubiquinol + S-adenosyl-L-homocysteine + H(+) [RHEA:44380]
  a 3-demethylubiquinone + S-adenosyl-L-methionine = a ubiquinone + S-adenosyl-L-homocysteine [RHEA:81215]
  a 3,4-dihydroxy-5-(all-trans-polyprenyl)benzoate + S-adenosyl-L-methionine = a 4-hydroxy-3-methoxy-5-(all-trans-polyprenyl)benzoate + S-adenosyl-L-homocysteine + H(+) [RHEA:44452]
Member: 4-hydroxybenzoate polyprenyltransferase (EC 2.5.1.39). Genes: coq2 (A0A182QNK7)
  an all-trans-polyprenyl diphosphate + 4-hydroxybenzoate = a 4-hydroxy-3-(all-trans-polyprenyl)benzoate + diphosphate [RHEA:44504]
  all-trans-decaprenyl diphosphate + 4-hydroxybenzoate = 4-hydroxy-3-(all-trans-decaprenyl)benzoate + diphosphate [RHEA:44564]
  all-trans-nonaprenyl diphosphate + 4-hydroxybenzoate = 4-hydroxy-3-(all-trans-nonaprenyl)benzoate + diphosphate [RHEA:17709]
Member: 3-demethoxyubiquinol 3-hydroxylase (EC 1.14.99.60). Genes: coq7 (A0A182QV12)
  a 5-methoxy-2-methyl-3-(all-trans-polyprenyl)benzene-1,4-diol + AH2 + O2 = a 3-demethylubiquinol + A + H2O [RHEA:50908]
Member: 4-hydroxy-3-methoxy-5-polyprenylbenzoate decarboxylase (EC 4.1.1.130). Genes: AFAF011548 (A0A182QJL2)
  a 4-hydroxy-3-methoxy-5-(all-trans-polyprenyl)benzoate + H(+) = a 2-methoxy-6-(all-trans-polyprenyl)phenol + CO2 [RHEA:81179]
Member: 4-hydroxy-3-polyprenylbenzoate 5-hydroxylase (EC 1.14.15.45); 2-methoxy-6-polyprenylphenol 4-hydroxylase (EC 1.14.15.46). Genes: coq6 (A0A182QHV1)
  a 4-hydroxy-3-(all-trans-polyprenyl)benzoate + 2 reduced [2Fe-2S]-[ferredoxin] + O2 + 2 H(+) = a 3,4-dihydroxy-5-(all-trans-polyprenyl)benzoate + 2 oxidized [2Fe-2S]-[ferredoxin] + H2O [RHEA:81195]
  a 2-methoxy-6-(all-trans-polyprenyl)phenol + 2 reduced [2Fe-2S]-[ferredoxin] + O2 + 2 H(+) = a 2-methoxy-6-(all-trans-polyprenyl)benzene-1,4-diol + 2 oxidized [2Fe-2S]-[ferredoxin] + H2O [RHEA:81183]
Other members. Genes: AFAF020449 (A0A182R0C0)

Pathway: ubiquinone biosynthesis (cofactor biosynthesis) in Anopheles farauti.
